Organism: Veillonella dispar ATCC 17748. Proteins placed by automatic annotation (unreviewed entries).

Sub-pathway: D-glyceraldehyde 3-phosphate and glycerone phosphate from D-tagatose 6-phosphate
Step 1 of 2: tagatose-6-phosphate kinase (EC 2.7.1.144). Genes: pfkB (VEIDISOL_00355, C4FN31)
  D-tagatofuranose 6-phosphate + ATP = D-tagatofuranose 1,6-bisphosphate + ADP + H(+) [RHEA:12420]

Pathway: D-tagatose 6-phosphate degradation (carbohydrate metabolism) in Veillonella dispar ATCC 17748.
